Organism: Trochodendron aralioides
Source: MapMan bin assignment (PLAZA 5.0)

Subcomplex (8):
TAR371G0322, TAR374G0042, TAR381G1434, TAR625G0603, TAR625G1031, TAR629G0821, TAR629G2290, TAR636G2732

MRNA adaptor activities (9):
TAR369G0298, TAR371G1013, TAR375G0257, TAR375G0477, TAR629G1868, TAR633G2207, TAR636G0228, TAR636G1289, TAR636G3146

Helicase (2):
TAR625G0780, TAR645G0007

UAP56-associated mRNA factor (4):
TAR375G0914, TAR623G1098, TAR633G2332, TAR636G2507

Regulatory mRNA factor (2):
TAR629G3452 TAR633G1154

Regulatory mRNA factor (3):
TAR636G1764, TAR625G1122, TAR629G2161

MapMan bin: RNA processing > messenger ribonucleoparticle (mRNP) export > TREX/THO mRNP trafficking complex
Identifier: 16.10.1
Parent bin: RNA processing > messenger ribonucleoparticle (mRNP) export
Child terms with annotated genes: RNA processing > messenger ribonucleoparticle (mRNP) export > TREX/THO mRNP trafficking complex > THO subcomplex (8); RNA processing > messenger ribonucleoparticle (mRNP) export > TREX/THO mRNP trafficking complex > mRNA export adaptor activities (9); RNA processing > messenger ribonucleoparticle (mRNP) export > TREX/THO mRNP trafficking complex > helicase (UAP56) (2); RNA processing > messenger ribonucleoparticle (mRNP) export > TREX/THO mRNP trafficking complex > UAP56-associated mRNA export factor (MOS11) (4); RNA processing > messenger ribonucleoparticle (mRNP) export > TREX/THO mRNP trafficking complex > regulatory mRNA export factor (SDE5) (2); RNA processing > messenger ribonucleoparticle (mRNP) export > TREX/THO mRNP trafficking complex > regulatory mRNA export factor (ZC11A) (3)
